RNA processing > RNA 3'-end processing > mRNA polyadenylation > Cleavage and Polyadenylation Specificity Factor (CPSF) complex
Elaeis guineensis, MapMan bin assignment (PLAZA 5.0)

Identifier: 16.3.1.2
Parent bin: RNA processing > RNA 3'-end processing > mRNA polyadenylation
Child terms with annotated genes: RNA processing > RNA 3'-end processing > mRNA polyadenylation > Cleavage and Polyadenylation Specificity Factor (CPSF) complex > component CPSF160/Yhh1 (1); RNA processing > RNA 3'-end processing > mRNA polyadenylation > Cleavage and Polyadenylation Specificity Factor (CPSF) complex > phosphatase component Ssu72 (1); RNA processing > RNA 3'-end processing > mRNA polyadenylation > Cleavage and Polyadenylation Specificity Factor (CPSF) complex > component CPSF100/Ydh1 (1); RNA processing > RNA 3'-end processing > mRNA polyadenylation > Cleavage and Polyadenylation Specificity Factor (CPSF) complex > nuclease component CPSF73-I (1); RNA processing > RNA 3'-end processing > mRNA polyadenylation > Cleavage and Polyadenylation Specificity Factor (CPSF) complex > nuclease component CPSF73-II (1); RNA processing > RNA 3'-end processing > mRNA polyadenylation > Cleavage and Polyadenylation Specificity Factor (CPSF) complex > component CPSF30/Yth1 (2); RNA processing > RNA 3'-end processing > mRNA polyadenylation > Cleavage and Polyadenylation Specificity Factor (CPSF) complex > component Fip1 (2); RNA processing > RNA 3'-end processing > mRNA polyadenylation > Cleavage and Polyadenylation Specificity Factor (CPSF) complex > ubiquitin ligase component PQT3/MPE1 (3); RNA processing > RNA 3'-end processing > mRNA polyadenylation > Cleavage and Polyadenylation Specificity Factor (CPSF) complex > component Symplekin/Pta1 (2)

RNA processing > RNA 3'-end processing > mRNA polyadenylation > Cleavage and Polyadenylation Specificity Factor (CPSF) complex > component CPSF160/Yhh1 (1):
p5.00_sc00048_p0078

RNA processing > RNA 3'-end processing > mRNA polyadenylation > Cleavage and Polyadenylation Specificity Factor (CPSF) complex > phosphatase component Ssu72 (1):
- p5.00_sc00120_p0004

RNA processing > RNA 3'-end processing > mRNA polyadenylation > Cleavage and Polyadenylation Specificity Factor (CPSF) complex > component CPSF100/Ydh1 (1):
- p5.00_sc00197_p0038

RNA processing > RNA 3'-end processing > mRNA polyadenylation > Cleavage and Polyadenylation Specificity Factor (CPSF) complex > nuclease component CPSF73-I (1):
- p5.00_sc00006_p0173

RNA processing > RNA 3'-end processing > mRNA polyadenylation > Cleavage and Polyadenylation Specificity Factor (CPSF) complex > nuclease component CPSF73-II (1):
p5.00_sc00004_p0345

RNA processing > RNA 3'-end processing > mRNA polyadenylation > Cleavage and Polyadenylation Specificity Factor (CPSF) complex > component CPSF30/Yth1 (2):
p5.00_sc00010_p0054, p5.00_sc00022_p0047

RNA processing > RNA 3'-end processing > mRNA polyadenylation > Cleavage and Polyadenylation Specificity Factor (CPSF) complex > component Fip1 (2):
p5.00_sc00011_p0092 p5.00_sc00123_p0054

RNA processing > RNA 3'-end processing > mRNA polyadenylation > Cleavage and Polyadenylation Specificity Factor (CPSF) complex > ubiquitin ligase component PQT3/MPE1 (3):
p5.00_sc00041_p0034 p5.00_sc00217_p0013 p5.00_sc11299_p0001

RNA processing > RNA 3'-end processing > mRNA polyadenylation > Cleavage and Polyadenylation Specificity Factor (CPSF) complex > component Symplekin/Pta1 (2):
- p5.00_sc00121_p0044
- p5.00_sc00008_p0026
